Amino sugar and nucleotide sugar metabolism - Mycolicibacterium austroafricanum
KEGG pathway maus00520
Organism: Mycolicibacterium austroafricanum (Prokaryotes > Bacteria > Actinomycetota > Mycolicibacterium)
Derived from the reference map by orthology, which does not show that the pathway is active here.
Only part of this genome's gene assignments is listed here.
Class: Metabolism > Glycan biosynthesis and metabolism

[UDP-MurNAc biosynthesis, Fru-6P => UDP-MurNAc (module M00995, complete in this genome)]
1) D-Fructose 6-phosphate => D-Glucosamine 6-phosphate. L-Glutamine + D-Fructose 6-phosphate <=> L-Glutamate + D-Glucosamine 6-phosphate (R00768, EC 2.6.1.16). Catalysed by glutamine---fructose-6-phosphate transaminase (isomerizing): glmS (JN090_06095).
2) D-Glucosamine 6-phosphate <=> alpha-D-Glucosamine 1-phosphate. Reaction R02060.
3) alpha-D-Glucosamine 1-phosphate => N-Acetyl-alpha-D-glucosamine 1-phosphate. Acetyl-CoA + alpha-D-Glucosamine 1-phosphate <=> CoA + N-Acetyl-alpha-D-glucosamine 1-phosphate (R05332, EC 2.3.1.157). Catalysed by bifunctional UDP-N-acetylglucosamine pyrophosphorylase / glucosamine-1-phosphate N-acetyltransferase: glmU (JN090_23320).
4) N-Acetyl-alpha-D-glucosamine 1-phosphate => UDP-N-acetyl-alpha-D-glucosamine. UTP + N-Acetyl-alpha-D-glucosamine 1-phosphate <=> Diphosphate + UDP-N-acetyl-alpha-D-glucosamine (R00416, EC 2.7.7.23). Catalysed by bifunctional UDP-N-acetylglucosamine pyrophosphorylase / glucosamine-1-phosphate N-acetyltransferase: glmU.
5) UDP-N-acetyl-alpha-D-glucosamine => UDP-N-acetyl-3-(1-carboxyvinyl)-D-glucosamine. Phosphoenolpyruvate + UDP-N-acetyl-alpha-D-glucosamine <=> UDP-N-acetyl-3-(1-carboxyvinyl)-D-glucosamine + Orthophosphate (R00660, EC 2.5.1.7). Catalysed by UDP-N-acetylglucosamine 1-carboxyvinyltransferase: murA (JN090_21125).
6) UDP-N-acetyl-3-(1-carboxyvinyl)-D-glucosamine => UDP-N-acetylmuramate. Reaction R03191 or R03192.

[UDP-Glc biosynthesis, Glc => UDP-Glc (module M00549, complete in this genome)]
1) alpha-D-Glucose => alpha-D-Glucose 6-phosphate. ATP + alpha-D-Glucose <=> ADP + alpha-D-Glucose 6-phosphate (R01786, EC 2.7.1.2). Catalysed by glucokinase: JN090_05000. Alternatively: Polyphosphate + alpha-D-Glucose <=> Polyphosphate + alpha-D-Glucose 6-phosphate (R02189, EC 2.7.1.63). Catalysed by polyphosphate glucokinase: JN090_11425.
2) alpha-D-Glucose 6-phosphate <=> D-Glucose 1-phosphate. D-Glucose 1-phosphate <=> alpha-D-Glucose 6-phosphate (R00959, EC 5.4.2.2). Catalysed by phosphoglucomutase: JN090_08700.
3) D-Glucose 1-phosphate <=> UDP-glucose. Reaction R00289.

[Further reactions]
- D-Fructose 6-phosphate <=> D-Mannose 6-phosphate. D-Mannose 6-phosphate <=> D-Fructose 6-phosphate (R00772, EC 5.3.1.8). Catalysed by mannose-6-phosphate isomerase: manA (JN090_07595).
- alpha-D-Galactose 1-phosphate <=> UDP-alpha-D-galactose. UDP-glucose + alpha-D-Galactose 1-phosphate <=> D-Glucose 1-phosphate + UDP-alpha-D-galactose (R00955, EC 2.7.7.12). Catalysed by UDPglucose--hexose-1-phosphate uridylyltransferase: galT (JN090_10025).
- alpha-D-Glucose 6-phosphate <=> beta-D-Fructose 6-phosphate (R02740, EC 5.3.1.9). Catalysed by glucose-6-phosphate isomerase: pgi (JN090_24155).
- alpha-D-Glucose 6-phosphate <=> D-Fructose 6-phosphate (R13199, EC 5.3.1.9). Catalysed by glucose-6-phosphate isomerase: pgi.
- D-Glucose 1-phosphate <=> ADP-glucose. ATP + D-Glucose 1-phosphate <=> Diphosphate + ADP-glucose (R00948, EC 2.7.7.27). Catalysed by glucose-1-phosphate adenylyltransferase: glgC (JN090_21820).
- D-Glucose 1-phosphate <=> CDP-glucose. CTP + D-Glucose 1-phosphate <=> Diphosphate + CDP-glucose (R00956, EC 2.7.7.33). Catalysed by glucose-1-phosphate cytidylyltransferase: rfbF (JN090_18865).
- D-Glucose 1-phosphate => dTDP-glucose. dTTP + D-Glucose 1-phosphate <=> Diphosphate + dTDP-glucose (R02328, EC 2.7.7.24). Catalysed by glucose-1-phosphate thymidylyltransferase: rfbA (JN090_01905).

[Modules complete in this genome]
- UDP-Glc biosynthesis, Glc => UDP-Glc (M00549)
- UDP-Gal biosynthesis, Gal => UDP-Gal (M00554)
- UDP-GlcNAc biosynthesis, prokaryotes, Fru-6P => UDP-GlcNAc (M00909)
- UDP-MurNAc biosynthesis, Fru-6P => UDP-MurNAc (M00995)
- GDP-Man biosynthesis, Fru-6P => GDP-Man (M01000)
